Organism: Lancefieldella parvula DSM 20469, genome GCF_000024225.1 (Actinomycetota); 2 of 3 orthologous groups of one pathway present.

- ThrB, Homoserine kinase (COG0083; EC 2.7.1.39): APAR_RS02775 (WP_012808627.1, 309 aa)
- ThrC, Threonine synthase (COG0498; EC 4.2.3.1): APAR_RS02780 (WP_245526065.1, 512 aa)
Not found in this genome: SrkA (COG2334)

Pathway or system: Threonine biosynthesis.
